One subsystem of EMBL GEMs Pasteurella skyensis DSM 24204, a genome-scale metabolic model of Pasteurella skyensis DSM 24204: 119 reactions and 12 genes.
The model file names no subsystems; reactions are grouped by the subsystem or pathway that their identifiers have in BiGG, VMH, KEGG or MetaCyc, so a group may be only a fragment of its pathway.

- 2-Acyl-sn-glycero-3-phosphoethanolamine (n-C14:1) + ATP + Tetradecenoate (n-C14:1) -> AMP + Phosphatidylethanolamine (ditetradec-7-enoyl, n-C14:1) + Diphosphate in the cytosol. 2-acyl-glycerophospho-ethanolamine acyltransferase (n-C14:1), encoded by A6B44_RS01490 [WP_090921671_1].
- 2-Acyl-sn-glycero-3-phosphoglycerol (n-C14:1) + ATP + Tetradecenoate (n-C14:1) -> AMP + Phosphatidylglycerol (ditetradec-7-enoyl, n-C14:1) + Diphosphate in the cytosol. 2-acyl-glycerophospho-glycerol acyltransferase (n-C14:1), encoded by A6B44_RS01490 [WP_090921671_1].
- 2-Acyl-sn-glycero-3-phosphoglycerol (n-C16:1) + ATP + Hexadecenoate (n-C16:1) -> AMP + Phosphatidylglycerol (dihexadec-9-enoyl, n-C16:1) + Diphosphate in the cytosol. 2-acyl-glycerophospho-glycerol acyltransferase (n-C16:1), encoded by A6B44_RS01490 [WP_090921671_1].
- 1,2-Diacyl-sn-glycerol (didodecanoyl, n-C12:0) + ATP -> ADP + H+ + 1,2-didodecanoyl-sn-glycerol 3-phosphate in the cytosol. Diacylglycerol kinase (n-C12:0), encoded by A6B44_RS10470 [WP_090919723_1].
- CTP + H+ + 1,2-didodecanoyl-sn-glycerol 3-phosphate -> CDP-1,2-didodecanoylglycerol + Diphosphate in the cytosol. CDP-diacylglycerol synthetase (n-C12:0) (EC 2.7.7.41), encoded by A6B44_RS06195 [WP_090919479_1] or WP_090921713.1.
- CDP-1,2-didodecanoylglycerol + Glycerol 3-phosphate -> CMP + H+ + Phosphatidylglycerophosphate (didodecanoyl, n-C12:0) in the cytosol. Phosphatidylglycerol synthase (n-C12:0) (EC 2.7.8.5), encoded by pgsA [WP_090921099_1].
- H2O + Phosphatidylglycerophosphate (didodecanoyl, n-C12:0) -> Phosphatidylglycerol (didodecanoyl, n-C12:0) + Phosphate in the cytosol. Phosphatidylglycerol phosphate phosphatase (n-C14:0) (EC 3.1.3.27), encoded by A6B44_RS08110 [WP_090920205_1].
- CDP-1,2-didodecanoylglycerol + L-Serine -> CMP + H+ + Phosphatidylserine (didodecanoyl, n-C12:0) in the cytosol. Phosphatidylserine syntase (n-C12:0) (EC 2.7.8.8), encoded by pssA [WP_090921615_1].
- H+ + Phosphatidylserine (didodecanoyl, n-C12:0) -> CO2 + Phosphatidylethanolamine (didodecanoyl, n-C12:0) in the cytosol. Phosphatidylserine decarboxylase (n-C12:0) (EC 4.1.1.65), encoded by asd [WP_090920290_1].
- 1,2-Diacyl-sn-glycerol (ditetradecanoyl, n-C14:0) + ATP -> ADP + H+ + 1,2-ditetradecanoyl-sn-glycerol 3-phosphate in the cytosol. Diacylglycerol kinase (n-C14:0), encoded by A6B44_RS10470 [WP_090919723_1].
- CTP + H+ + 1,2-ditetradecanoyl-sn-glycerol 3-phosphate -> CDP-1,2-ditetradecanoylglycerol + Diphosphate in the cytosol. CDP-diacylglycerol synthetase (n-C14:0) (EC 2.7.7.41), encoded by A6B44_RS06195 [WP_090919479_1] or WP_090921713.1.
- CDP-1,2-ditetradecanoylglycerol + Glycerol 3-phosphate -> CMP + H+ + Phosphatidylglycerophosphate (ditetradecanoyl, n-C14:0) in the cytosol. Phosphatidylglycerol synthase (n-C14:0), encoded by pgsA [WP_090921099_1].
- H2O + Phosphatidylglycerophosphate (ditetradecanoyl, n-C14:0) -> Phosphatidylglycerol (ditetradecanoyl, n-C14:0) + Phosphate in the cytosol. Phosphatidylglycerol phosphate phosphatase (n-C14:0), encoded by A6B44_RS08110 [WP_090920205_1].
- CDP-1,2-ditetradecanoylglycerol + L-Serine -> CMP + H+ + Phosphatidylserine (ditetradecanoyl, n-C14:0) in the cytosol. Phosphatidylserine syntase (n-C14:0), encoded by pssA [WP_090921615_1].
- H+ + Phosphatidylserine (ditetradecanoyl, n-C14:0) -> CO2 + Phosphatidylethanolamine (ditetradecanoyl, n-C14:0) in the cytosol. Phosphatidylserine decarboxylase (n-C14:0), encoded by asd [WP_090920290_1].
- 1,2-Diacyl-sn-glycerol (ditetradec-7-enoyl, n-C14:1) + ATP -> ADP + H+ + 1,2-ditetradec-7-enoyl-sn-glycerol 3-phosphate in the cytosol. Diacylglycerol kinase (n-C14:1), encoded by A6B44_RS10470 [WP_090919723_1].
- CTP + H+ + 1,2-ditetradec-7-enoyl-sn-glycerol 3-phosphate -> CDP-1,2-ditetradec-7-enoylglycerol + Diphosphate in the cytosol. CDP-diacylglycerol synthetase (n-C14:1) (EC 2.7.7.41), encoded by A6B44_RS06195 [WP_090919479_1] or WP_090921713.1.
- CDP-1,2-ditetradec-7-enoylglycerol + Glycerol 3-phosphate -> CMP + H+ + Phosphatidylglycerophosphate (ditetradec-7-enoyl, n-C14:1) in the cytosol. Phosphatidylglycerol synthase (n-C14:1), encoded by pgsA [WP_090921099_1].
- H2O + Phosphatidylglycerophosphate (ditetradec-7-enoyl, n-C14:1) -> Phosphatidylglycerol (ditetradec-7-enoyl, n-C14:1) + Phosphate in the cytosol. Phosphatidylglycerol phosphate phosphatase (n-C14:1), encoded by A6B44_RS08110 [WP_090920205_1].
- CDP-1,2-ditetradec-7-enoylglycerol + L-Serine -> CMP + H+ + Phosphatidylserine (ditetradec-7-enoyl, n-C14:1) in the cytosol. Phosphatidylserine syntase (n-C14:1), encoded by pssA [WP_090921615_1].
- H+ + Phosphatidylserine (ditetradec-7-enoyl, n-C14:1) -> CO2 + Phosphatidylethanolamine (ditetradec-7-enoyl, n-C14:1) in the cytosol. Phosphatidylserine decarboxylase (n-C14:1), encoded by asd [WP_090920290_1].
- 1,2-Diacyl-sn-glycerol (dihexadecanoyl, n-C16:0) + ATP -> ADP + H+ + 1,2-dihexadecanoyl-sn-glycerol 3-phosphate in the cytosol. Diacylglycerol kinase (n-C16:0) (EC 2.7.1.107), encoded by A6B44_RS10470 [WP_090919723_1].
- CTP + H+ + 1,2-dihexadecanoyl-sn-glycerol 3-phosphate -> CDP-1,2-dihexadecanoylglycerol + Diphosphate in the cytosol. CDP-diacylglycerol synthetase (n-C16:0) (EC 2.7.7.41), encoded by A6B44_RS06195 [WP_090919479_1] or WP_090921713.1.
- CDP-1,2-dihexadecanoylglycerol + Glycerol 3-phosphate -> CMP + H+ + Phosphatidylglycerophosphate (dihexadecanoyl, n-C16:0) in the cytosol. Phosphatidylglycerol synthase (n-C16:0) (EC 2.7.8.5), encoded by pgsA [WP_090921099_1].
- H2O + Phosphatidylglycerophosphate (dihexadecanoyl, n-C16:0) -> Phosphatidylglycerol (dihexadecanoyl, n-C16:0) + Phosphate in the cytosol. Phosphatidylglycerol phosphate phosphatase (n-C16:0) (EC 3.1.3.27), encoded by A6B44_RS08110 [WP_090920205_1].
- CDP-1,2-dihexadecanoylglycerol + L-Serine -> CMP + H+ + Phosphatidylserine (dihexadecanoyl, n-C16:0) in the cytosol. Phosphatidylserine syntase (n-C16:0) (EC 2.7.8.8), encoded by pssA [WP_090921615_1].
- H+ + Phosphatidylserine (dihexadecanoyl, n-C16:0) -> CO2 + Phosphatidylethanolamine (dihexadecanoyl, n-C16:0) in the cytosol. Phosphatidylserine decarboxylase (n-C16:0) (EC 4.1.1.65), encoded by asd [WP_090920290_1].
- 1,2-Diacyl-sn-glycerol (dihexadec-9-enoyl, n-C16:1) + ATP -> ADP + H+ + 1,2-dihexadec-9-enoyl-sn-glycerol 3-phosphate in the cytosol. Diacylglycerol kinase (n-C16:1), encoded by A6B44_RS10470 [WP_090919723_1].
- CTP + H+ + 1,2-dihexadec-9-enoyl-sn-glycerol 3-phosphate -> CDP-1,2-dihexadec-9-enoylglycerol + Diphosphate in the cytosol. CDP-diacylglycerol synthetase (n-C16:1) (EC 2.7.7.41), encoded by A6B44_RS06195 [WP_090919479_1] or WP_090921713.1.
- CDP-1,2-dihexadec-9-enoylglycerol + Glycerol 3-phosphate -> CMP + H+ + Phosphatidylglycerophosphate (dihexadec-9-enoyl, n-C16:1) in the cytosol. Phosphatidylglycerol synthase (n-C16:1) (EC 2.7.8.5), encoded by pgsA [WP_090921099_1].
- H2O + Phosphatidylglycerophosphate (dihexadec-9-enoyl, n-C16:1) -> Phosphatidylglycerol (dihexadec-9-enoyl, n-C16:1) + Phosphate in the cytosol. Phosphatidylglycerol phosphate phosphatase (n-C16:1) (EC 3.1.3.27), encoded by A6B44_RS08110 [WP_090920205_1].
- CDP-1,2-dihexadec-9-enoylglycerol + L-Serine -> CMP + H+ + Phosphatidylserine (dihexadec-9-enoyl, n-C16:1) in the cytosol. Phosphatidylserine syntase (n-C16:1) (EC 2.7.8.8), encoded by pssA [WP_090921615_1].
- H+ + Phosphatidylserine (dihexadec-9-enoyl, n-C16:1) -> CO2 + Phosphatidylethanolamine (dihexadec-9enoyl, n-C16:1) in the cytosol. Phosphatidylserine decarboxylase (n-C16:1) (EC 4.1.1.65), encoded by asd [WP_090920290_1].
- 1,2-Diacyl-sn-glycerol (dioctadecanoyl, n-C18:0) + ATP -> ADP + H+ + 1,2-dioctadecanoyl-sn-glycerol 3-phosphate in the cytosol. Diacylglycerol kinase (n-C18:0), encoded by A6B44_RS10470 [WP_090919723_1].
- CTP + H+ + 1,2-dioctadecanoyl-sn-glycerol 3-phosphate -> CDP-1,2-dioctadecanoylglycerol + Diphosphate in the cytosol. CDP-diacylglycerol synthetase (n-C18:0) (EC 2.7.7.41), encoded by A6B44_RS06195 [WP_090919479_1] or WP_090921713.1.
- CDP-1,2-dioctadecanoylglycerol + Glycerol 3-phosphate -> CMP + H+ + Phosphatidylglycerophosphate (dioctadecanoyl, n-C18:0) in the cytosol. Phosphatidylglycerol synthase (n-C18:0) (EC 2.7.8.5), encoded by pgsA [WP_090921099_1].
- H2O + Phosphatidylglycerophosphate (dioctadecanoyl, n-C18:0) -> Phosphatidylglycerol (dioctadecanoyl, n-C18:0) + Phosphate in the cytosol. Phosphatidylglycerol phosphate phosphatase (n-C18:0) (EC 3.1.3.27), encoded by A6B44_RS08110 [WP_090920205_1].
- CDP-1,2-dioctadecanoylglycerol + L-Serine -> CMP + H+ + Phosphatidylserine (dioctadecanoyl, n-C18:0) in the cytosol. Phosphatidylserine syntase (n-C18:0) (EC 2.7.8.8), encoded by pssA [WP_090921615_1].
- H+ + Phosphatidylserine (dioctadecanoyl, n-C18:0) -> CO2 + Phosphatidylethanolamine (dioctadecanoyl, n-C18:0) in the cytosol. Phosphatidylserine decarboxylase (n-C18:0) (EC 4.1.1.65), encoded by asd [WP_090920290_1].
- 1,2-Diacyl-sn-glycerol (dioctadec-11-enoyl, n-C18:1) + ATP -> ADP + H+ + 1,2-dioctadec-11-enoyl-sn-glycerol 3-phosphate in the cytosol. Diacylglycerol kinase (n-C18:1), encoded by A6B44_RS10470 [WP_090919723_1].
- CTP + H+ + 1,2-dioctadec-11-enoyl-sn-glycerol 3-phosphate -> CDP-1,2-dioctadec-11-enoylglycerol + Diphosphate in the cytosol. CDP-diacylglycerol synthetase (n-C18:1) (EC 2.7.7.41), encoded by A6B44_RS06195 [WP_090919479_1] or WP_090921713.1.
- CDP-1,2-dioctadec-11-enoylglycerol + Glycerol 3-phosphate -> CMP + H+ + Phosphatidylglycerophosphate (dioctadec-11-enoyl, n-C18:1) in the cytosol. Phosphatidylglycerol synthase (n-C18:1) (EC 2.7.8.5), encoded by pgsA [WP_090921099_1].
- H2O + Phosphatidylglycerophosphate (dioctadec-11-enoyl, n-C18:1) -> Phosphatidylglycerol (dioctadec-11-enoyl, n-C18:1) + Phosphate in the cytosol. Phosphatidylglycerol phosphate phosphatase (n-C18:1) (EC 3.1.3.27), encoded by A6B44_RS08110 [WP_090920205_1].
- CDP-1,2-dioctadec-11-enoylglycerol + L-Serine -> CMP + H+ + Phosphatidylserine (dioctadec-11-enoyl, n-C18:1) in the cytosol. Phosphatidylserine syntase (n-C18:1) (EC 2.7.8.8), encoded by pssA [WP_090921615_1].
- H+ + Phosphatidylserine (dioctadec-11-enoyl, n-C18:1) -> CO2 + Phosphatidylethanolamine (dioctadec-11-enoyl, n-C18:1) in the cytosol. Phosphatidylserine decarboxylase (n-C18:1) (EC 4.1.1.65), encoded by asd [WP_090920290_1].
- Dihydroxyacetone phosphate + H+ + NADPH -> Glycerol 3-phosphate + NADP+ in the cytosol. Glycerol-3-phosphate dehydrogenase (NADP) (EC 1.1.1.94), encoded by gpsA [WP_090922016_1].
- Dodecanoyl-ACP (n-C12:0ACP) + Glycerol 3-phosphate -> 1-dodecanoyl-sn-glycerol 3-phosphate + Acyl carrier protein in the cytosol. Glycerol-3-phosphate acyltransferase (C12:0) (EC 2.3.1.15), encoded by plsB [WP_090923343_1] or (acpP [WP_090922038_1] and plsB [WP_090923343_1]).
- 1-dodecanoyl-sn-glycerol 3-phosphate + Dodecanoyl-ACP (n-C12:0ACP) -> Acyl carrier protein + 1,2-didodecanoyl-sn-glycerol 3-phosphate in the cytosol. 1-tetradecanoyl-sn-glycerol 3-phosphate O-acyltransferase (n-C12:0) (EC 2.3.1.51), encoded by A6B44_RS00605 [WP_090921155_1].
- Glycerol 3-phosphate + Myristoyl-ACP (n-C14:0ACP) -> 1-tetradecanoyl-sn-glycerol 3-phosphate + Acyl carrier protein in the cytosol. Glycerol-3-phosphate acyltransferase (C14:0) (EC 2.3.1.15), encoded by plsB [WP_090923343_1] or (acpP [WP_090922038_1] and plsB [WP_090923343_1]).
- 1-tetradecanoyl-sn-glycerol 3-phosphate + Myristoyl-ACP (n-C14:0ACP) -> Acyl carrier protein + 1,2-ditetradecanoyl-sn-glycerol 3-phosphate in the cytosol. 1-tetradecanoyl-sn-glycerol 3-phosphate O-acyltransferase (n-C14:0) (EC 2.3.1.51), encoded by A6B44_RS00605 [WP_090921155_1].
- Glycerol 3-phosphate + Cis-tetradec-7-enoyl-[acyl-carrier protein] (n-C14:1) -> 1-tetradec-7-enoyl-sn-glycerol 3-phosphate + Acyl carrier protein in the cytosol. Glycerol-3-phosphate acyltransferase (C14:1) (EC 2.3.1.15), encoded by plsB [WP_090923343_1] or (acpP [WP_090922038_1] and plsB [WP_090923343_1]).
- 1-tetradec-7-enoyl-sn-glycerol 3-phosphate + Cis-tetradec-7-enoyl-[acyl-carrier protein] (n-C14:1) -> Acyl carrier protein + 1,2-ditetradec-7-enoyl-sn-glycerol 3-phosphate in the cytosol. 1-tetradec-7-enoyl-sn-glycerol 3-phosphate O-acyltransferase (n-C14:1) (EC 2.3.1.51), encoded by A6B44_RS00605 [WP_090921155_1].
- Glycerol 3-phosphate + Palmitoyl-ACP (n-C16:0ACP) -> 1-hexadecanoyl-sn-glycerol 3-phosphate + Acyl carrier protein in the cytosol. Glycerol-3-phosphate acyltransferase (C16:0) (EC 2.3.1.15), encoded by plsB [WP_090923343_1] or (acpP [WP_090922038_1] and plsB [WP_090923343_1]).
- 1-hexadecanoyl-sn-glycerol 3-phosphate + Palmitoyl-ACP (n-C16:0ACP) -> Acyl carrier protein + 1,2-dihexadecanoyl-sn-glycerol 3-phosphate in the cytosol. 1-hexadecanoyl-sn-glycerol 3-phosphate O-acyltransferase (n-C16:0) (EC 2.3.1.51), encoded by A6B44_RS00605 [WP_090921155_1].
- Glycerol 3-phosphate + Cis-hexadec-9-enoyl-[acyl-carrier protein] (n-C16:1) -> 1-hexadec-9-enoyl-sn-glycerol 3-phosphate + Acyl carrier protein in the cytosol. Glycerol-3-phosphate acyltransferase (C16:1) (EC 2.3.1.15), encoded by plsB [WP_090923343_1] or (acpP [WP_090922038_1] and plsB [WP_090923343_1]).
- 1-hexadec-9-enoyl-sn-glycerol 3-phosphate + Cis-hexadec-9-enoyl-[acyl-carrier protein] (n-C16:1) -> Acyl carrier protein + 1,2-dihexadec-9-enoyl-sn-glycerol 3-phosphate in the cytosol. 1-hexadec-7-enoyl-sn-glycerol 3-phosphate O-acyltransferase (n-C16:1) (EC 2.3.1.51), encoded by A6B44_RS00605 [WP_090921155_1].
- Glycerol 3-phosphate + Octadecanoyl-ACP (n-C18:0ACP) -> 1-octadecanoyl-sn-glycerol 3-phosphate + Acyl carrier protein in the cytosol. Glycerol-3-phosphate acyltransferase (C18:0) (EC 2.3.1.15), encoded by plsB [WP_090923343_1] or (acpP [WP_090922038_1] and plsB [WP_090923343_1]).
- 1-octadecanoyl-sn-glycerol 3-phosphate + Octadecanoyl-ACP (n-C18:0ACP) -> Acyl carrier protein + 1,2-dioctadecanoyl-sn-glycerol 3-phosphate in the cytosol. 1-octadecanoyl-sn-glycerol 3-phosphate O-acyltransferase (n-C18:0) (EC 2.3.1.51), encoded by A6B44_RS00605 [WP_090921155_1].
- Glycerol 3-phosphate + Cis-octadec-11-enoyl-[acyl-carrier protein] (n-C18:1) -> 1-octadec-11-enoyl-sn-glycerol 3-phosphate + Acyl carrier protein in the cytosol. Glycerol-3-phosphate acyltransferase (C18:1) (EC 2.3.1.15), encoded by plsB [WP_090923343_1] or (acpP [WP_090922038_1] and plsB [WP_090923343_1]).
- 1-octadec-11-enoyl-sn-glycerol 3-phosphate + Cis-octadec-11-enoyl-[acyl-carrier protein] (n-C18:1) -> Acyl carrier protein + 1,2-dioctadec-11-enoyl-sn-glycerol 3-phosphate in the cytosol. 1-octadec-7-enoyl-sn-glycerol 3-phosphate O-acyltransferase (n-C18:1) (EC 2.3.1.51), encoded by A6B44_RS00605 [WP_090921155_1].
- Sn-Glycero-3-phosphocholine + H2O -> Choline + Glycerol 3-phosphate + H+ in the periplasm. Glycerophosphodiester phosphodiesterase (Glycerophosphocholine) (EC 3.1.4.46), no gene assigned.
- Sn-Glycero-3-phosphoethanolamine + H2O -> Ethanolamine + Glycerol 3-phosphate + H+ in the cytosol. Glycerophosphodiester phosphodiesterase (Glycerophosphoethanolamine) (EC 3.1.4.46), no gene assigned.
- Glycerophosphoserine + H2O -> Glycerol 3-phosphate + H+ + L-Serine in the periplasm. Glycerophosphodiester phosphodiesterase (Glycerophosphoserine) (EC 3.1.4.46), no gene assigned.
- Sn-Glycero-3-phospho-1-inositol + H2O -> Glycerol 3-phosphate + H+ + Myo-Inositol in the periplasm. Glycerophosphodiester phosphodiesterase (Glycerophosphoinositol) (EC 3.1.4.44), no gene assigned.
- 2-Acyl-sn-glycero-3-phosphoglycerol (n-C12:0) + H2O -> Dodecanoate (n-C12:0) + Glycerophosphoglycerol + H+ in the cytosol. Lysophospholipase L2 (2-acylglycerophosphoglycerol, n-C12:0), no gene assigned.
- 2-Acyl-sn-glycero-3-phosphoglycerol (n-C12:0) + ATP + Dodecanoate (n-C12:0) -> AMP + Phosphatidylglycerol (didodecanoyl, n-C12:0) + Diphosphate in the cytosol. 2-acyl-glycerophospho-glycerol acyltransferase (n-C12:0), encoded by A6B44_RS01490 [WP_090921671_1].
- Glycerophosphoglycerol + H2O -> Glycerol + Glycerol 3-phosphate + H+ in the cytosol. Glycerophosphodiester phosphodiesterase (Glycerophosphoglycerol) (EC 3.1.4.46), no gene assigned.
- 2-Acyl-sn-glycero-3-phosphoglycerol (n-C14:0) + H2O -> Glycerophosphoglycerol + H+ + Tetradecanoate (n-C14:0) in the cytosol. Lysophospholipase L2 (2-acylglycerophosphoglycerol, n-C14:0), no gene assigned.
- 2-Acyl-sn-glycero-3-phosphoglycerol (n-C14:0) + ATP + Tetradecanoate (n-C14:0) -> AMP + Phosphatidylglycerol (ditetradecanoyl, n-C14:0) + Diphosphate in the cytosol. 2-acyl-glycerophospho-glycerol acyltransferase (n-C14:0), encoded by A6B44_RS01490 [WP_090921671_1].
- 2-Acyl-sn-glycero-3-phosphoglycerol (n-C16:0) + H2O -> Glycerophosphoglycerol + H+ + Hexadecanoate (n-C16:0) in the cytosol. Lysophospholipase L2 (2-acylglycerophosphoglycerol, n-C16:0), no gene assigned.
- 2-Acyl-sn-glycero-3-phosphoethanolamine (n-C16:0) + ATP + Hexadecanoate (n-C16:0) -> AMP + Phosphatidylethanolamine (dihexadecanoyl, n-C16:0) + Diphosphate in the cytosol. 2-acyl-glycerophospho-ethanolamine acyltransferase (n-C16:0) (EC 2.3.1.40), encoded by A6B44_RS01490 [WP_090921671_1].
- 2-Acyl-sn-glycero-3-phosphoglycerol (n-C16:0) + ATP + Hexadecanoate (n-C16:0) -> AMP + Phosphatidylglycerol (dihexadecanoyl, n-C16:0) + Diphosphate in the cytosol. 2-acyl-glycerophospho-glycerol acyltransferase (n-C16:0), encoded by A6B44_RS01490 [WP_090921671_1].
- 2-Acyl-sn-glycero-3-phosphoglycerol (n-C18:0) + H2O -> Glycerophosphoglycerol + H+ + Octadecanoate (n-C18:0) in the cytosol. Lysophospholipase L2 (2-acylglycerophosphoglycerol, n-C18:0), no gene assigned.
- 2-Acyl-sn-glycero-3-phosphoethanolamine (n-C18:0) + ATP + Octadecanoate (n-C18:0) -> AMP + Phosphatidylethanolamine (dioctadecanoyl, n-C18:0) + Diphosphate in the cytosol. 2-acyl-glycerophospho-ethanolamine acyltransferase (n-C18:0) (EC 2.3.1.40), encoded by A6B44_RS01490 [WP_090921671_1].
- 2-Acyl-sn-glycero-3-phosphoglycerol (n-C18:0) + ATP + Octadecanoate (n-C18:0) -> AMP + Phosphatidylglycerol (dioctadecanoyl, n-C18:0) + Diphosphate in the cytosol. 2-acyl-glycerophospho-glycerol acyltransferase (n-C18:0), encoded by A6B44_RS01490 [WP_090921671_1].
- 2-Acyl-sn-glycero-3-phosphoglycerol (n-C18:1) + H2O -> Glycerophosphoglycerol + H+ + Octadecenoate (n-C18:1) in the cytosol. Lysophospholipase L2 (2-acylglycerophosphoglycerol, n-C18:1), no gene assigned.
- 2-Acyl-sn-glycero-3-phosphoglycerol (n-C18:1) + ATP + Octadecenoate (n-C18:1) -> AMP + Phosphatidylglycerol (dioctadec-11-enoyl, n-C18:1) + Diphosphate in the cytosol. 2-acyl-glycerophospho-glycerol acyltransferase (n-C18:1), encoded by A6B44_RS01490 [WP_090921671_1].
- H2O + 1,2-didodecanoyl-sn-glycerol 3-phosphate -> 1,2-Diacyl-sn-glycerol (didodecanoyl, n-C12:0) + Phosphate in the periplasm. Phosphatidate phosphatase (periplasmic, n-C12:0), no gene assigned.
- H2O + 1,2-ditetradecanoyl-sn-glycerol 3-phosphate -> 1,2-Diacyl-sn-glycerol (ditetradecanoyl, n-C14:0) + Phosphate in the periplasm. Phosphatidate phosphatase (periplasmic, n-C14:0), no gene assigned.
- H2O + 1,2-dihexadecanoyl-sn-glycerol 3-phosphate -> 1,2-Diacyl-sn-glycerol (dihexadecanoyl, n-C16:0) + Phosphate in the periplasm. Phosphatidate phosphatase (periplasmic, n-C16:0) (EC 3.1.3.4), no gene assigned.
- H2O + 1,2-dioctadecanoyl-sn-glycerol 3-phosphate -> 1,2-Diacyl-sn-glycerol (dioctadecanoyl, n-C18:0) + Phosphate in the periplasm. Phosphatidate phosphatase (periplasmic, n-C18:0), no gene assigned.
- H2O + 1,2-dioctadec-11-enoyl-sn-glycerol 3-phosphate -> 1,2-Diacyl-sn-glycerol (dioctadec-11-enoyl, n-C18:1) + Phosphate in the periplasm. Phosphatidate phosphatase (periplasmic, n-C18:1), no gene assigned.
- H2O + Phosphatidylglycerophosphate (didodecanoyl, n-C12:0) -> Phosphatidylglycerol (didodecanoyl, n-C12:0) + Phosphate in the periplasm. Phosphatidylglycerol phosphate phosphatase (periplasm, n-C14:0) (EC 3.1.3.27), encoded by A6B44_RS08110 [WP_090920205_1].
- H2O + Phosphatidylglycerol (didodecanoyl, n-C12:0) -> 2-Acyl-sn-glycero-3-phosphoglycerol (n-C12:0) + Dodecanoate (n-C12:0) + H+ in the periplasm. Phospholipase A1 (phosphatidylglycerol, n-C12:0) (periplasm), no gene assigned.
- H2O + Phosphatidylglycerophosphate (ditetradecanoyl, n-C14:0) -> Phosphatidylglycerol (ditetradecanoyl, n-C14:0) + Phosphate in the periplasm. Phosphatidylglycerol phosphate phosphatase (periplasm, n-C14:0), encoded by A6B44_RS08110 [WP_090920205_1].
- H2O + Phosphatidylglycerol (ditetradecanoyl, n-C14:0) -> 2-Acyl-sn-glycero-3-phosphoglycerol (n-C14:0) + H+ + Tetradecanoate (n-C14:0) in the periplasm. Phospholipase A1 (phosphatidylglycerol, n-C14:0) (periplasm), no gene assigned.
- H2O + Phosphatidylglycerophosphate (ditetradec-7-enoyl, n-C14:1) -> Phosphatidylglycerol (ditetradec-7-enoyl, n-C14:1) + Phosphate in the periplasm. Phosphatidylglycerol phosphate phosphatase (periplasm, n-C14:1), encoded by A6B44_RS08110 [WP_090920205_1].
- 2 Phosphatidylglycerol (ditetradec-7-enoyl, n-C14:1) <-> Cardiolipin (tetratetradec-7-enoyl, n-C14:1) + Glycerol in the periplasm. Cardiolipin synthase (periplasmic, n-C14:1), no gene assigned.
- Cardiolipin (tetratetradec-7-enoyl, n-C14:1) + H2O -> H+ + 1,2-ditetradec-7-enoyl-sn-glycerol 3-phosphate + Phosphatidylglycerol (ditetradec-7-enoyl, n-C14:1) in the periplasm. Cardiolipin hydrolase (periplasm, n-C14:1), no gene assigned.
- H2O + 1,2-ditetradec-7-enoyl-sn-glycerol 3-phosphate -> 1,2-Diacyl-sn-glycerol (ditetradec-7-enoyl, n-C14:1) + Phosphate in the periplasm. Phosphatidate phosphatase (periplasmic, n-C14:1), no gene assigned.
- H2O + Phosphatidylglycerol (ditetradec-7-enoyl, n-C14:1) -> 2-Acyl-sn-glycero-3-phosphoglycerol (n-C14:1) + H+ + Tetradecenoate (n-C14:1) in the periplasm. Phospholipase A1 (phosphatidylglycerol, n-C14:1) (periplasm), no gene assigned.
- 2 Phosphatidylglycerol (dihexadec-9-enoyl, n-C16:1) <-> Cardiolipin (tetrahexadec-9-enoyl, n-C16:1) + Glycerol in the periplasm. Cardiolipin synthase (periplasmic, n-C16:1), no gene assigned.
- Cardiolipin (tetrahexadec-9-enoyl, n-C16:1) + H2O -> H+ + 1,2-dihexadec-9-enoyl-sn-glycerol 3-phosphate + Phosphatidylglycerol (dihexadec-9-enoyl, n-C16:1) in the periplasm. Cardiolipin hydrolase (periplasm, n-C16:1), no gene assigned.
- H2O + 1,2-dihexadec-9-enoyl-sn-glycerol 3-phosphate -> 1,2-Diacyl-sn-glycerol (dihexadec-9-enoyl, n-C16:1) + Phosphate in the periplasm. Phosphatidate phosphatase (periplasmic, n-C16:1), no gene assigned.
- H2O + 1,2-dihexadec-9-enoyl-sn-glycerol 3-phosphate -> 1-hexadec-9-enoyl-sn-glycerol 3-phosphate + H+ + Hexadecenoate (n-C16:1) in the periplasm. Phospholipase A2 (phosphatidate, n-C16:1) (periplasm), no gene assigned.
- 1-hexadec-9-enoyl-sn-glycerol 3-phosphate + H2O -> Glycerol 3-phosphate + H+ + Hexadecenoate (n-C16:1) in the periplasm. Lysophospholipase L1 (2-acylglycerophosphotidate, n-C16:1) (periplasm), no gene assigned.
- H2O + Phosphatidylglycerol (dihexadec-9-enoyl, n-C16:1) -> 2-Acyl-sn-glycero-3-phosphoglycerol (n-C16:1) + H+ + Hexadecenoate (n-C16:1) in the periplasm. Phospholipase A1 (phosphatidylglycerol, n-C16:1) (periplasm), no gene assigned.
- H2O + Phosphatidylglycerophosphate (dihexadecanoyl, n-C16:0) -> Phosphatidylglycerol (dihexadecanoyl, n-C16:0) + Phosphate in the periplasm. Phosphatidylglycerol phosphate phosphatase (periplasm, n-C16:0) (EC 3.1.3.27), encoded by A6B44_RS08110 [WP_090920205_1].
- H2O + Phosphatidylglycerol (dihexadecanoyl, n-C16:0) -> 2-Acyl-sn-glycero-3-phosphoglycerol (n-C16:0) + H+ + Hexadecanoate (n-C16:0) in the periplasm. Phospholipase A1 (phosphatidylglycerol, n-C16:0) (periplasm), no gene assigned.
- H2O + Phosphatidylglycerophosphate (dihexadec-9-enoyl, n-C16:1) -> Phosphatidylglycerol (dihexadec-9-enoyl, n-C16:1) + Phosphate in the periplasm. Phosphatidylglycerol phosphate phosphatase (periplasm, n-C16:1) (EC 3.1.3.27), encoded by A6B44_RS08110 [WP_090920205_1].
- H2O + Phosphatidylglycerophosphate (dioctadecanoyl, n-C18:0) -> Phosphatidylglycerol (dioctadecanoyl, n-C18:0) + Phosphate in the periplasm. Phosphatidylglycerol phosphate phosphatase (periplasm, n-C18:0) (EC 3.1.3.27), encoded by A6B44_RS08110 [WP_090920205_1].
- H2O + Phosphatidylglycerol (dioctadecanoyl, n-C18:0) -> 2-Acyl-sn-glycero-3-phosphoglycerol (n-C18:0) + H+ + Octadecanoate (n-C18:0) in the periplasm. Phospholipase A1 (phosphatidylglycerol, n-C18:0) (periplasm), no gene assigned.
- H2O + Phosphatidylglycerophosphate (dioctadec-11-enoyl, n-C18:1) -> Phosphatidylglycerol (dioctadec-11-enoyl, n-C18:1) + Phosphate in the periplasm. Phosphatidylglycerol phosphate phosphatase (periplasm, n-C18:1) (EC 3.1.3.27), encoded by A6B44_RS08110 [WP_090920205_1].
- H2O + Phosphatidylglycerol (dioctadec-11-enoyl, n-C18:1) -> 2-Acyl-sn-glycero-3-phosphoglycerol (n-C18:1) + H+ + Octadecenoate (n-C18:1) in the periplasm. Phospholipase A1 (phosphatidylglycerol, n-C18:1) (periplasm), no gene assigned.
- H2O + Phosphatidylethanolamine (ditetradec-7-enoyl, n-C14:1) -> 2-Acyl-sn-glycero-3-phosphoethanolamine (n-C14:1) + H+ + Tetradecenoate (n-C14:1) in the periplasm. Phospholipase A1 (phosphatidylethanolamine, n-C14:1) (periplasm), no gene assigned.
- H2O + Phosphatidylethanolamine (didodecanoyl, n-C12:0) -> 1-Acyl-sn-glycero-3-phosphoethanolamine (n-C12:0) + Dodecanoate (n-C12:0) + H+ in the periplasm. Phospholipase A2 (phosphatidylethanolamine, n-C12:0) (periplasm), no gene assigned.
- 1-Acyl-sn-glycero-3-phosphoethanolamine (n-C12:0) + H2O -> Dodecanoate (n-C12:0) + Sn-Glycero-3-phosphoethanolamine + H+ in the periplasm. Lysophospholipase L1 (2-acylglycerophosphoethanolamine, n-C12:0) (periplasm), no gene assigned.
- H2O + Phosphatidylethanolamine (ditetradecanoyl, n-C14:0) -> 1-Acyl-sn-glycero-3-phosphoethanolamine (n-C14:0) + H+ + Tetradecanoate (n-C14:0) in the periplasm. Phospholipase A2 (phosphatidylethanolamine, n-C14:0) (periplasm), no gene assigned.
- 1-Acyl-sn-glycero-3-phosphoethanolamine (n-C14:0) + H2O -> Sn-Glycero-3-phosphoethanolamine + H+ + Tetradecanoate (n-C14:0) in the periplasm. Lysophospholipase L1 (2-acylglycerophosphoethanolamine, n-C14:0) (periplasm), no gene assigned.
- H2O + Phosphatidylethanolamine (ditetradec-7-enoyl, n-C14:1) -> 1-Acyl-sn-glycero-3-phosphoethanolamine (n-C14:1) + H+ + Tetradecenoate (n-C14:1) in the periplasm. Phospholipase A2 (phosphatidylethanolamine, n-C14:1) (periplasm), no gene assigned.
- 1-Acyl-sn-glycero-3-phosphoethanolamine (n-C14:1) + H2O -> Sn-Glycero-3-phosphoethanolamine + H+ + Tetradecenoate (n-C14:1) in the periplasm. Lysophospholipase L1 (2-acylglycerophosphoethanolamine, n-C14:1) (periplasm), no gene assigned.
- H2O + Phosphatidylethanolamine (dihexadecanoyl, n-C16:0) -> 1-Acyl-sn-glycero-3-phosphoethanolamine (n-C16:0) + H+ + Hexadecanoate (n-C16:0) in the periplasm. Phospholipase A2 (phosphatidylethanolamine, n-C16:0) (periplasm), no gene assigned.
- 1-Acyl-sn-glycero-3-phosphoethanolamine (n-C16:0) + H2O -> Sn-Glycero-3-phosphoethanolamine + H+ + Hexadecanoate (n-C16:0) in the periplasm. Lysophospholipase L1 (2-acylglycerophosphoethanolamine, n-C16:0) (periplasm), no gene assigned.
- H2O + Phosphatidylethanolamine (dihexadec-9enoyl, n-C16:1) -> 1-Acyl-sn-glycero-3-phosphoethanolamine (n-C16:1) + H+ + Hexadecenoate (n-C16:1) in the periplasm. Phospholipase A2 (phosphatidylethanolamine, n-C16:1) (periplasm), no gene assigned.
- 1-Acyl-sn-glycero-3-phosphoethanolamine (n-C16:1) + H2O -> Sn-Glycero-3-phosphoethanolamine + H+ + Hexadecenoate (n-C16:1) in the periplasm. Lysophospholipase L1 (2-acylglycerophosphoethanolamine, n-C16:1) (periplasm), no gene assigned.
- H2O + Phosphatidylethanolamine (dioctadecanoyl, n-C18:0) -> 1-Acyl-sn-glycero-3-phosphoethanolamine (n-C18:0) + H+ + Octadecanoate (n-C18:0) in the periplasm. Phospholipase A2 (phosphatidylethanolamine, n-C18:0) (periplasm), no gene assigned.
- 1-Acyl-sn-glycero-3-phosphoethanolamine (n-C18:0) + H2O -> Sn-Glycero-3-phosphoethanolamine + H+ + Octadecanoate (n-C18:0) in the periplasm. Lysophospholipase L1 (2-acylglycerophosphoethanolamine, n-C18:0) (periplasm), no gene assigned.
- H2O + Phosphatidylethanolamine (dioctadec-11-enoyl, n-C18:1) -> 1-Acyl-sn-glycero-3-phosphoethanolamine (n-C18:1) + H+ + Octadecenoate (n-C18:1) in the periplasm. Phospholipase A2 (phosphatidylethanolamine, n-C18:1) (periplasm), no gene assigned.
- 1-Acyl-sn-glycero-3-phosphoethanolamine (n-C18:1) + H2O -> Sn-Glycero-3-phosphoethanolamine + H+ + Octadecenoate (n-C18:1) in the periplasm. Lysophospholipase L1 (2-acylglycerophosphoethanolamine, n-C18:1) (periplasm), no gene assigned.

Genes: A6B44_RS01490, A6B44_RS00605, A6B44_RS10470, A6B44_RS06195, WP_090921713.1, plsB, acpP, gpsA, A6B44_RS08110, pgsA, asd, pssA

Subsystem: Glycerophospholipid metabolism